Gut microbiome atlas model msp_0769: Exchange and demand reactions
Organism: Agathobaculum butyriciproducens (metagenomic species pangenome msp_0769)
139 reactions.

Boundary reactions, boundary, both ways: Cl-; Cu2+; Mg; Ca2+; H2O; H2; Fe2+; fe3; L-Alanine; L-Arginine; L-Asparagine; L-Aspartate; L-Cysteine; L-Glutamate; L-Glutamine; L-Histidine; L-Isoleucine; L-Leucine; L-Lysine; L-Methionine; L-Phenylalanine; L-Threonine; L-Tryptophan; L-Tyrosine; L-Valine; Glycine; L-Proline; Mn2+; Co2+; Folate; H+; Zn2+; L-Serine.

Boundary reactions, boundary, closed by default: Sulfate; NH3; Nitrite; O2; H2S; Amylotriose; BIOT; Cytidine; Cytosine; D-Alanine; Deoxyguanosine; Deoxyinosine; Deoxyuridine; D-Serine; Glycerol; GSH; Guanine; Homocysteine; L-Inositol; Ornithine; PPi; XAN; (R)-3-Hydroxybutanoate; 5'-Deoxyadenosine; BET; Calomide; Cbl; Citrate; Cys-Gly; Dulcose; Maltohexaose; Methanol; N-Acetyl-D-glucosamine; PM; Putrescine; Salicin; Sorbitol; Spermidine; Taurine; Thiamin; TRHL; Ursin; Oxidized glutathione; Adenine; Nicotinamide; 4-Hydroxybenzoate; D-Glutamate; Nitrate; N-Acetyl-D-mannosamine; Siroheme; Menaquinone 7; 2-Demethylmenaquinone 8; Menaquinone 8; Ubiquinone-8; Neu5Ac; Nicotinamide ribonucleotide; 1,2-Diacyl-sn-glycerol dioctadecanoyl; D-Mannitol; L-Fucose; Arabinan; Amylose; H2O2; NO; Sulfite.

Boundary reactions, boundary, leaves the system: Biomass; Butyrate; D-Lactate; Ethanol; Formate; L-Lactate; Propionate; CO2; Acetate; Succinate; (S,S)-2,3-Butanediol; Acetaldehyde; Choline; Acetoacetate; Formaldehyde; Fumarate; indol; Isovaleric acid.

Boundary reactions, boundary, enters the system: Phosphate; D-Glucose; Adenosine; AMP; Deoxyadenosine; D-Ribose; Heme; HYXN; Inosine; LACT; L-Arabinose; Maltose; Niacin; Pyridoxal; Riboflavin; Sucrose; Thyminose; Uracil; Uridine; PAN; D-Fructose; D-Mannose; beta D-Galactose; Starch.